AGORA2 Ralstonia insidiosa FC1138: Cholesterol metabolism
Organism: Ralstonia insidiosa FC1138
4 reactions and 3 genes.

reaction | equation | compartment | EC | gene rule | PMID
DMATT: Dimethylallyltranstransferase | Dimethylallyl diphosphate + Isopentenyl diphosphate → Geranyl diphosphate + Diphosphate | cytosol | 2.5.1.1 | ACS15_RS04545 and ACS15_RS14830 and unknown genes | -
GRTT: Geranyltranstransferase | Geranyl diphosphate + Isopentenyl diphosphate → Farnesyl diphosphate + Diphosphate | cytosol | 2.5.1.10 | unknown gene and ACS15_RS04545 and ACS15_RS14830 and unknown gene | -
FRTT: Farnesyltranstransferase | Farnesyl diphosphate + Isopentenyl diphosphate → 2-trans,6-trans,10-trans-geranylgeranyl diphosphate(3-) + Diphosphate | cytosol | 2.5.1.29 | ACS15_RS14830 | -
FT: Farnesyltranstransferase (Trans, Trans, Cis-Geranylgeranyl Diphosphate-Generating) | Farnesyl diphosphate + Isopentenyl diphosphate → Diphosphate + trans,trans,cis-Geranylgeranyl diphosphate | cytosol | 2.5.1.- | ACS15_RS09195 | -